# beta-Alanine metabolism - Heliorestis convoluta
KEGG pathway hcv00410
Organism: Heliorestis convoluta (Prokaryotes > Bacteria > Clostridia > Heliorestis)
Genes are placed on KEGG's reference pathway by orthology. The organism may not use every step.
Class: Metabolism > Metabolism of other amino acids

Reactions
- beta-Alanine => Pantothenate. ATP + (R)-Pantoate + beta-Alanine <=> AMP + Diphosphate + Pantothenate (R02473, EC 6.3.2.1). Catalysed by pantoate--beta-alanine ligase: panC (FTV88_2663).
- L-Aspartate => beta-Alanine. L-Aspartate <=> beta-Alanine + CO2 (R00489, EC 4.1.1.11). Catalysed by aspartate 1-decarboxylase: panD (FTV88_2664).
